Organism: Clostridium estertheticum. Proteins placed by automatic annotation (unreviewed entries).

Sub-pathway: UDP-N-acetyl-alpha-D-glucosamine from N-acetyl-alpha-D-glucosamine 1-phosphate
Step 1 of 1: UDP-N-acetylglucosamine diphosphorylase (EC 2.7.7.23); glucosamine-1-phosphate N-acetyltransferase (EC 2.3.1.157). Genes: glmU (A7L45_21330, A0A1J0GMB3)
  N-acetyl-alpha-D-glucosamine 1-phosphate + UTP + H(+) = UDP-N-acetyl-alpha-D-glucosamine + diphosphate [RHEA:13509]
  alpha-D-glucosamine 1-phosphate + acetyl-CoA = N-acetyl-alpha-D-glucosamine 1-phosphate + CoA + H(+) [RHEA:13725]

Pathway: UDP-N-acetyl-alpha-D-glucosamine biosynthesis (nucleotide-sugar biosynthesis) in Clostridium estertheticum.
